5-phospho-alpha-D-ribose 1-diphosphate biosynthesis in Serpentinimonas raichei

Class: Metabolic intermediate biosynthesis. Proteins placed by automatic annotation (unreviewed entries).

Sub-pathway: 5-phospho-alpha-D-ribose 1-diphosphate from D-ribose 5-phosphate (route I)
Step 1 of 1: ribose-phosphate diphosphokinase (EC 2.7.6.1). Genes: prs (SRAA_1115, A0A060NPY3)
  D-ribose 5-phosphate + ATP = 5-phospho-alpha-D-ribose 1-diphosphate + AMP + H(+) [RHEA:15609]
